AGORA2 Anaerostipes caccae ERR2221104: Nucleotide salvage pathway
Organism: Anaerostipes caccae ERR2221104
3 reactions and 2 genes.

- Guanine + 5-Phospho-alpha-D-ribose 1-diphosphate -> GMP + Diphosphate in the cytosol. Guanine Phosphoribosyltransferase (EC 2.4.2.22, 2.4.2.7, 2.4.2.8), encoded by ERR2221104.contigs.RAST.CDS.3510.
- Hypoxanthine + 5-Phospho-alpha-D-ribose 1-diphosphate -> IMP + Diphosphate in the cytosol. Hypoxanthine Phosphoribosyltransferase (Hypoxanthine) (EC 2.4.2.8), encoded by ERR2221104.contigs.RAST.CDS.3510.
- 5-Phospho-alpha-D-ribose 1-diphosphate + uracil -> Diphosphate + UMP in the cytosol. uracil phosphoribosyltransferase (EC 2.4.2.9), encoded by ERR2221104.contigs.RAST.CDS.2726 and unknown gene.